Clusters of the STRING functional association network
Organism: Amycolatopsis mediterranei S699

Trehalase-like, N-terminal domain, and Gated channel activity: RAM_RS07085, RAM_RS16630, RAM_RS23455, RAM_RS28800, RAM_29290, RAM_RS28805
Mixed, incl. ChaB, and 4Fe-4S dicluster domain: RAM_RS33015, RAM_RS33025, RAM_RS33030, RAM_RS33035, RAM_33705
Mixed, incl. Thioredoxin-like fold, and Methylamine utilisation protein, MauE: RAM_RS06490, RAM_RS06495, RAM_RS06500, RAM_RS06505, RAM_RS06510, RAM_RS06515
Mostly uncharacterized, incl. Glycoside hydrolase, family 5, conserved site, and DUF1883-like superfamily: RAM_RS02715, RAM_02740, RAM_RS07705, RAM_RS12930, RAM_RS16155, RAM_RS16670, RAM_RS25485, RAM_RS25490, RAM_RS25870, RAM_26265, RAM_RS26930, RAM_RS37345, RAM_RS38480, RAM_RS38485, RAM_RS40705, RAM_RS40990
Mixed, incl. Glycoside hydrolase, family 5, conserved site, and Glycosyl Hydrolase Family 88: RAM_RS07705, RAM_RS12930, RAM_RS16155, RAM_RS16670, RAM_RS26930, RAM_RS37345, RAM_RS38480, RAM_RS38485, RAM_RS40705, RAM_RS40990
Ribosome: RAM_RS47310, rpmG-2, rplA, rplJ, rplL, rpsL, rpsG, rpsJ, rplC, rplD, rplW, rplB, rpsS, rplV, rpsC, rplP, rpmC, rpsQ, rplN, rplX, rplE, rpsN, rpsH, rplF, rplR, rpsE, rpmD, rplO, rpmJ-2, rpsM, rpsK, rpsD, rplQ, rplM, rpsI, rpmB, rpsP, rplS, rpsB, efp, tuf-2, rpsN-2, rpmG, rpmE2, rpmJ, rplT, rpmI, rpsO, rpsT, rpmA, rplU, rpmE, rplY, rplK-2, rpsF, rpsR, rplI, rpmH
Ribosome: RAM_RS47310, rpmG-2, rplA, rplJ, rplL, rpsL, rpsG, rpsJ, rplC, rplD, rplW, rplB, rpsS, rplV, rpsC, rplP, rpmC, rpsQ, rplN, rplX, rplE, rpsN, rpsH, rplF, rplR, rpsE, rpmD, rplO, rpmJ-2, rpsM, rpsK, rpsD, rplQ, rplM, rpsI, rpmB, rpsP, rplS, rpsB, efp, rplT, rpmI, rpsO, rpsT, rpmA, rplU, rpmE, rplY, rplK-2, rpsF, rpsR, rplI, rpmH
Structural constituent of ribosome: rpmG-2, rplA, rpsL, rpsG, rpsJ, rplC, rplD, rplW, rplB, rpsS, rplV, rpsC, rplP, rpmC, rpsQ, rplN, rplX, rplE, rpsN, rpsH, rplF, rplR, rpsE, rpmD, rplO, rpmJ-2, rpsM, rpsK, rpsD, rplQ, rplM, rpsI, rpmB, rpsP, rplS, rpsB, rplT, rpmI, rpsO, rpsT, rpmA, rplU, rpmE, rplY, rpsF, rpsR, rplI
Structural constituent of ribosome: rplA, rpsL, rpsG, rpsJ, rplC, rplD, rplW, rplB, rpsS, rplV, rpsC, rplP, rpmC, rpsQ, rplN, rplX, rplE, rpsH, rplF, rplR, rpsE, rpmD, rplO, rpsM, rpsK, rpsD, rplQ, rplM, rpsI, rpsP, rplS, rpsB, rplT, rpmI, rpsO, rpsT, rpmA, rplU, rplY, rpsF, rpsR, rplI
Structural constituent of ribosome: rplA, rpsL, rpsG, rpsJ, rplC, rplD, rplW, rplB, rpsS, rplV, rpsC, rplP, rpmC, rpsQ, rplN, rplX, rplE, rpsH, rplF, rplR, rpsE, rpmD, rplO, rpsM, rpsK, rpsD, rplQ, rplM, rpsI, rpsP, rplS, rpsB, rplT, rpsO, rpmA, rplU, rpsF
Structural constituent of ribosome: rpsL, rpsG, rpsJ, rplD, rplB, rpsS, rpsC, rpsQ, rpsH, rpsE, rpsM, rpsK, rpsD, rplM, rpsI, rpsP, rplS, rpsB, rplT, rpsO, rpmA, rplU, rpsF
Small ribosomal subunit, and Structural constituent of ribosome: rpsL, rpsG, rpsJ, rplD, rpsS, rpsC, rpsQ, rpsH, rpsE, rpsM, rpsK, rpsD, rpsI, rpsP, rpsB, rpsO
Small ribosomal subunit, and rRNA-binding: rpsL, rpsG, rplD, rpsS, rpsQ, rpsH, rpsE, rpsD, rpsO
Glycoside hydrolase, family 5, conserved site, and Glycosyl Hydrolase Family 88: RAM_RS07705, RAM_RS26930, RAM_RS37345, RAM_RS40705, RAM_RS40990
Small ribosomal subunit, and Structural constituent of ribosome: rpsJ, rpsK, rpsI, rpsP, rpsB
Mixed, incl. Translation protein SH3-like domain superfamily, and Ribosomal large subunit assembly: rplB, rplM, rplS, rplT, rpmA, rplU, rpsF
Large ribosomal subunit, and rRNA-binding: rplA, rplC, rplW, rplV, rplP, rpmC, rplN, rplX, rplE, rplF, rplR, rpmD, rplO, rplQ
Mixed, incl. Large ribosomal subunit, and Ribosomal protein L2, domain 2: rplC, rplW, rpmC, rplN, rplX, rplF, rpmD, rplO
L28p-like, and Ribosomal protein L36: rpmG-2, rpsN, rpmJ-2, rpmB, rpmE
ATP synthesis: atpD, atpG, atpA, atpH, atpF, atpE-2, atpB
RNA polymerase, and Sigma-70 factor, region 1.2: rpoB, rpoC, rpoA, whiB-3, RpoS, sigA, rpoZ, rbpA-2, RAM_RS29350, RAM_RS43700
RNA polymerase: rpoB, rpoC, rpoA, rpoZ, rbpA-2
Mixed, incl. TGS-like, and Methyltransferase HemK-like: RAM_RS26620, prmC, prfA, ychF, pth
Mixed, incl. Ribosome biogenesis, and K homology RNA-binding domain: rbfA, RAM_RS31865, infB, RAM_RS31875, nusA, rimP
Bacterial secretion system: secE, secY, secA, ftsY, ffh, SecG, secF, secD, YajC, YidC, secA-2
Bacterial secretion system: secE, secY, ftsY, ffh, SecG, secA-2
tRNA aminoacylation: SerS, trpS, hisS, proS, valS, aspS, ileS, gltX, PheS, thrS, pheT, pheS, glyQS, argS, valS-2, argS-2, TrpS, metG, ThrS, leuS
tRNA aminoacylation: SerS, hisS, proS, valS, aspS, ileS, gltX, thrS, argS, valS-2, argS-2, metG, ThrS, leuS
tRNA synthetase class II core domain (G, H, P, S and T), and Valine-tRNA ligase: SerS, hisS, valS, aspS, thrS, valS-2, ThrS
Methionyl/Leucyl tRNA synthetase, and Aminoacyl-tRNA synthetase, class I, conserved site: proS, ileS, gltX, metG, leuS
Mixed, incl. Glycoside hydrolase family 18, catalytic domain, and Pectin lyase fold/virulence factor: RAM_RS00675, RAM_RS01405, RAM_RS01410, lanKC, RAM_RS05240, RAM_RS07425, RAM_RS07840, RAM_RS08170, RAM_RS12440, RAM_RS14590, RAM_RS14810, RAM_RS15200, RAM_RS17170, CpbD-2, RAM_RS19105, RAM_RS19110, RAM_RS20055, RAM_RS20060, RAM_RS22855, RAM_RS22860, RAM_RS22865, RAM_RS23165, RAM_RS25325, CpbD-3, RAM_RS26360, RAM_RS27695, RAM_RS27730, RAM_RS27735, RAM_RS34750, RAM_RS34755, RAM_RS35085, RAM_RS35545, RAM_RS37005, RAM_RS37010, RAM_RS37015, RAM_RS51610, RAM_RS38180, RAM_RS40300, RAM_RS40960, RAM_RS42185, RAM_RS51385, RAM_RS42200, RAM_RS42350, RAM_RS43615, RAM_RS44290
Mixed, incl. Glycoside hydrolase family 18, catalytic domain, and Pectin lyase fold/virulence factor: RAM_RS00675, RAM_RS01405, RAM_RS01410, lanKC, RAM_RS05240, RAM_RS07425, RAM_RS07840, RAM_RS08170, RAM_RS12440, RAM_RS14590, RAM_RS15200, RAM_RS17170, CpbD-2, RAM_RS22855, RAM_RS22860, RAM_RS22865, RAM_RS23165, RAM_RS25325, CpbD-3, RAM_RS26360, RAM_RS27695, RAM_RS34750, RAM_RS34755, RAM_RS35085, RAM_RS35545, RAM_RS51610, RAM_RS38180, RAM_RS40300, RAM_RS40960, RAM_RS42185, RAM_RS51385, RAM_RS42200, RAM_RS42350, RAM_RS43615, RAM_RS44290
Mixed, incl. Ribosomal large subunit assembly, and S1 domain: RAM_RS05590, HrpB, RAM_RS07810, PpiB, RAM_RS10375, Rnd, PpiB-4, rpsA-2, rnj, pnp, RAM_RS33720, HrpA, orn, TypA
Helicase-associated domain, and 3-5 exonuclease: RAM_RS05590, HrpB, Rnd, rpsA-2, HrpA
Exoribonuclease activity, producing 5-phosphomonoesters, and S1 domain: RAM_RS07810, rnj, pnp, RAM_RS33720, orn
Mixed, incl. Glycoside hydrolase family 18, catalytic domain, and Beta-glucosidase activity: RAM_RS00675, RAM_RS01405, RAM_RS01410, RAM_RS05240, RAM_RS07425, RAM_RS07840, RAM_RS08170, RAM_RS12440, RAM_RS14590, CpbD-2, RAM_RS23165, RAM_RS25325, CpbD-3, RAM_RS26360, RAM_RS34750, RAM_RS34755, RAM_RS35545, RAM_RS51610, RAM_RS38180, RAM_RS40960, RAM_RS42185, RAM_RS51385, RAM_RS42200, RAM_RS43615
Mixed, incl. Glycoside hydrolase family 18, catalytic domain, and Beta-glucosidase activity: RAM_RS00675, RAM_RS01405, RAM_RS01410, RAM_RS05240, RAM_RS07840, RAM_RS12440, CpbD-2, RAM_RS25325, CpbD-3, RAM_RS26360, RAM_RS51610, RAM_RS38180, RAM_RS40960, RAM_RS42185, RAM_RS51385, RAM_RS42200, RAM_RS43615
RNA modification, and Riboflavin kinase: truA, rnhB, rlmN, miaA, hflX, RAM_RS12675, fmt, RsmB, RAM_RS13940, Fmt, SpoU-2, coaE, rimO, RAM_RS31790, truB, rsfS, obgE, YjfH, trmB
Mixed, incl. Riboflavin kinase, and tRNA pseudouridine synthesis: truA, rnhB, miaA, hflX, RAM_RS12675, SpoU-2, coaE, RAM_RS31790, truB, rsfS, obgE, YjfH, trmB
GTP binding domain, and Translation regulation: miaA, hflX, SpoU-2, rsfS, obgE
